Pentose phosphate pathway in Pedobacter paludis

Class: Carbohydrate degradation. Proteins placed by automatic annotation (unreviewed entries).

Sub-pathway: D-ribose 5-phosphate from D-ribulose 5-phosphate (non-oxidative stage)
Step 1 of 1: ribose-5-phosphate isomerase (EC 5.3.1.6). Genes: rpiA (DF947_22005, A0A317EWP6)
  aldehydo-D-ribose 5-phosphate = D-ribulose 5-phosphate [RHEA:14657]

Sub-pathway: D-glyceraldehyde 3-phosphate and beta-D-fructose 6-phosphate from D-ribose 5-phosphate and D-xylulose 5-phosphate (non-oxidative stage)
Step 2 of 3: transaldolase (EC 2.2.1.2). Genes: fsa (DF947_01835, A0A317F4A9)
  D-sedoheptulose 7-phosphate + D-glyceraldehyde 3-phosphate = D-erythrose 4-phosphate + beta-D-fructose 6-phosphate [RHEA:17053]

Sub-pathway: D-ribulose 5-phosphate from D-glucose 6-phosphate (oxidative stage)
Step 1 of 3: glucose-6-phosphate dehydrogenase (NADP(+)) (EC 1.1.1.49); glucose-6-phosphate dehydrogenase [NAD(P)(+)] (EC 1.1.1.363). Genes: zwf (DF947_02925, A0A317F4Y3)
  D-glucose 6-phosphate + NADP(+) = 6-phospho-D-glucono-1,5-lactone + NADPH + H(+) [RHEA:15841]
Step 2 of 3: 6-phosphogluconolactonase (EC 3.1.1.31). Genes: pgl (DF947_02930, A0A317F6P2)
  6-phospho-D-glucono-1,5-lactone + H2O = 6-phospho-D-gluconate + H(+) [RHEA:12556]
Step 3 of 3: phosphogluconate dehydrogenase (NADP(+)-dependent, decarboxylating) (EC 1.1.1.44). Genes: DF947_02920 (A0A317F7S3)
  6-phospho-D-gluconate + NADP(+) = D-ribulose 5-phosphate + CO2 + NADPH [RHEA:10116]
